One subsystem of AGORA2 Proteus vulgaris 08MAS1600, a genome-scale metabolic model of Proteus vulgaris 08MAS1600, version 2.01: 13 reactions and 14 genes.
Reactions are grouped by the subsystem they have in other AGORA2 strains.

1. N-Acetylneuraminate lyase, EC 4.1.3.3
   N-acetylneuraminate → N-acetyl-D-mannosamine + Pyruvate  (cytoplasm)
   Genes: Proteus_vulgaris_08MAS1600__.RAST.CDS.92 or Proteus_vulgaris_08MAS1600__.RAST.CDS.2263

2. N-Acetyl-D-Mannosamine Kinase, EC 2.7.1.60
   N-acetyl-D-mannosamine + ATP → N-acetyl-D-mannosamine 6-phosphate(2-) + ADP + proton  (cytoplasm)
   Genes: Proteus_vulgaris_08MAS1600__.RAST.CDS.2259

3. N-acetylmannosamine 6-phosphate epimerase, EC 5.1.3.9
   N-acetyl-D-mannosamine 6-phosphate(2-) ⇌ N-acetyl-D-glucosamine 6-phosphate(2-)  (cytoplasm)
   Genes: Proteus_vulgaris_08MAS1600__.RAST.CDS.2258

4. N-Acetylglucosamine-6-Phosphate Deacetylase, EC 3.5.1.25
   N-acetyl-D-glucosamine 6-phosphate(2-) + Water → Acetate + D-Glucosamine 6-phosphate  (cytoplasm)
   Genes: Proteus_vulgaris_08MAS1600__.RAST.CDS.1518

5. Glucosamine-6-Phosphate Deaminase, EC 3.5.99.6
   D-Glucosamine 6-phosphate + Water → D-Fructose 6-phosphate + Ammonium  (cytoplasm)
   Genes: Proteus_vulgaris_08MAS1600__.RAST.CDS.1517

6. Glutamine-Fructose-6-Phosphate Transaminase, EC 2.6.1.16
   D-Fructose 6-phosphate + L-glutamine → D-Glucosamine 6-phosphate + L-glutamate  (cytoplasm)
   Genes: Proteus_vulgaris_08MAS1600__.RAST.CDS.3041

7. UDP-N-acetyl-D-glucosamine 2-epimerase (Hydrolysis), EC 3.2.1.183, 5.1.3.14, 5.1.3.7
   Water + UDP-N-acetyl-alpha-D-glucosamine(2-) ⇌ N-acetyl-D-mannosamine + proton + UDP  (cytoplasm)
   Genes: Proteus_vulgaris_08MAS1600__.RAST.CDS.2821

8. UDP-N-Acetylglucosamine Diphosphorylase, EC 2.7.7.23
   N-Acetyl-D-glucosamine 1-phosphate + proton + UTP → Diphosphate + UDP-N-acetyl-alpha-D-glucosamine(2-)  (cytoplasm)
   Genes: Proteus_vulgaris_08MAS1600__.RAST.CDS.3040 and Proteus_vulgaris_08MAS1600__.RAST.CDS.3040

9. UDP-N-acetylglucosamine 2-epimerase, EC 5.1.3.14
   UDP-N-acetyl-alpha-D-glucosamine(2-) ⇌ UDP-N-acetyl-D-mannosamine  (cytoplasm)
   Genes: Proteus_vulgaris_08MAS1600__.RAST.CDS.2821

10. UDP-N-acetyl-D-mannosamine oxidoreductase, EC 1.1.1.336
   Water + 2 Nicotinamide adenine dinucleotide + UDP-N-acetyl-D-mannosamine → 3 proton + 2 Nicotinamide adenine dinucleotide - reduced + UDP-N-acetyl-D-mannosaminouronate  (cytoplasm)
   Genes: Proteus_vulgaris_08MAS1600__.RAST.CDS.2820

11. UDP-N-Acetylglucosamine 4-Epimerase, EC 5.1.3.7
   UDP-N-acetyl-alpha-D-glucosamine(2-) ⇌ UDP-N-acetyl-D-galactosamine(2-)  (cytoplasm)
   Genes: Proteus_vulgaris_08MAS1600__.RAST.CDS.3133 or Proteus_vulgaris_08MAS1600__.RAST.CDS.1942

12. UDP-N-acetylglucosamine acyltransferase, EC 2.3.1.129
   (R)-3-Hydroxytetradecanoyl-[acyl-carrier protein] + UDP-N-acetyl-alpha-D-glucosamine(2-) ⇌ acyl carrier protein + UDP-3-O-(3-hydroxytetradecanoyl)-N-acetylglucosamine  (cytoplasm)
   Genes: Proteus_vulgaris_08MAS1600__.RAST.CDS.3004

13. UDP-N-acetylglucosamine 1-carboxyvinyltransferase (EC 2.5.1.7)
   Phosphoenolpyruvate + UDP-N-acetyl-alpha-D-glucosamine(2-) ⇌ hydrogenphosphate + UDP-N-acetyl-3-O-(1-carboxyvinyl)-D-glucosamine  (cytoplasm)
   Genes: Proteus_vulgaris_08MAS1600__.RAST.CDS.150

Genes: Proteus_vulgaris_08MAS1600__.RAST.CDS.92, Proteus_vulgaris_08MAS1600__.RAST.CDS.2263, Proteus_vulgaris_08MAS1600__.RAST.CDS.1518, Proteus_vulgaris_08MAS1600__.RAST.CDS.2258, Proteus_vulgaris_08MAS1600__.RAST.CDS.2259, Proteus_vulgaris_08MAS1600__.RAST.CDS.1517, Proteus_vulgaris_08MAS1600__.RAST.CDS.3041, Proteus_vulgaris_08MAS1600__.RAST.CDS.2820, Proteus_vulgaris_08MAS1600__.RAST.CDS.2821, Proteus_vulgaris_08MAS1600__.RAST.CDS.3133, Proteus_vulgaris_08MAS1600__.RAST.CDS.1942, Proteus_vulgaris_08MAS1600__.RAST.CDS.3004, Proteus_vulgaris_08MAS1600__.RAST.CDS.150, Proteus_vulgaris_08MAS1600__.RAST.CDS.3040

Subsystem: Aminosugar metabolism